Protein homeostasis > autophagy > initiation complex > accessory component ATG101
Cardamine hirsuta, MapMan bin assignment (PLAZA 5.0)

Identifier: 19.3.1.4
Parent bin: Protein homeostasis > autophagy > initiation complex

Genes assigned to this bin (1):
- CARHR280750
